DUMP biosynthesis in Rhizophagus irregularis

Class: Pyrimidine metabolism. Proteins placed by automatic annotation (unreviewed entries).

Other members. Genes: RhiirA4_395922 (A0A916E7N8)
